Pathway: beta-Alanine metabolism - Thamnophis sirtalis (common garter snake)
KEGG pathway tsr00410
Organism: Thamnophis sirtalis (common garter snake) (Eukaryotes > Animals > Reptiles > Squamata)
Genes are placed on KEGG's reference pathway by orthology. The organism may not use every step.
Class: Metabolism > Metabolism of other amino acids

[Pyrimidine degradation, uracil => beta-alanine, thymine => 3-aminoisobutanoate (module M00046, complete in this genome)]
1) Uracil <=> 5,6-Dihydrouracil. 5,6-Dihydrouracil + NADP+ <=> Uracil + NADPH + H+ (R00978, EC 1.3.1.2). Catalysed by dihydropyrimidine dehydrogenase (NADP+): DPYD (106550261).
2) 5,6-Dihydrouracil <=> 3-Ureidopropionate. 5,6-Dihydrouracil + H2O <=> 3-Ureidopropionate (R02269, EC 3.5.2.2). Catalysed by dihydropyrimidinase: DPYS (106547085).
3) 3-Ureidopropionate <=> beta-Alanine. 3-Ureidopropionate + H2O <=> beta-Alanine + CO2 + Ammonia (R00905, EC 3.5.1.6). Catalysed by beta-ureidopropionase: UPB1 (106551291).
4) New starting compound: Thymine => (R)-5,6-Dihydrothymine. (R)-5,6-Dihydrothymine + NADP+ <=> Thymine + NADPH + H+ (R01415, EC 1.3.1.2). Catalysed by dihydropyrimidine dehydrogenase (NADP+): DPYD.
5) (R)-5,6-Dihydrothymine => (R)-3-Ureidoisobutyrate. (R)-5,6-Dihydrothymine + H2O <=> (R)-3-Ureidoisobutyrate (R03055, EC 3.5.2.2). Catalysed by dihydropyrimidinase: DPYS.
6) (R)-3-Ureidoisobutyrate => (R)-3-Amino-2-methylpropanoate. (R)-3-Ureidoisobutyrate + H2O <=> (R)-3-Amino-2-methylpropanoate + CO2 + Ammonia (R04666, EC 3.5.1.6). Catalysed by beta-ureidopropionase: UPB1.

[Malonate semialdehyde pathway, propanoyl-CoA => acetyl-CoA (module M00013, partly present)]
1) Propanoyl-CoA <=> Propenoyl-CoA. Electron-transferring flavoprotein + Propanoyl-CoA <=> Reduced electron-transferring flavoprotein + Propenoyl-CoA (R04432, EC 1.3.8.1). Catalysed by butyryl-CoA dehydrogenase: ACADS (106547997). Alternatively: Propanoyl-CoA + Oxygen <=> Propenoyl-CoA + Hydrogen peroxide (R12356, EC 1.3.3.6). Catalysed by acyl-CoA oxidase: ACOX1 (106552226), ACOX3 (106541917).
2) Propenoyl-CoA <=> 3-Hydroxypropionyl-CoA. 3-Hydroxypropionyl-CoA <=> Propenoyl-CoA + H2O (R03045, EC 4.2.1.17). Catalysed by enoyl-CoA hydratase: ECHS1 (106545789); enoyl-CoA hydratase / 3-hydroxyacyl-CoA dehydrogenase / 3,2-trans-enoyl-CoA isomerase: EHHADH (106540162); enoyl-CoA hydratase / long-chain 3-hydroxyacyl-CoA dehydrogenase: HADHA (106541761).
3) 3-Hydroxypropionyl-CoA <=> 3-Hydroxypropanoate. 3-Hydroxypropanoate + CoA <=> 3-Hydroxypropionyl-CoA + H2O (R03158, EC 3.1.2.4). Catalysed by 3-hydroxyisobutyryl-CoA hydrolase: 106552268.
4) 3-Hydroxypropanoate <=> 3-Oxopropanoate. Reaction R01608. No gene is listed for this step.
5) 3-Oxopropanoate => Acetyl-CoA. 3-Oxopropanoate + CoA + NAD+ <=> Acetyl-CoA + CO2 + NADH + H+ (R00705, EC 1.2.1.18, 1.2.1.27). Catalysed by malonate-semialdehyde dehydrogenase (acetylating) / methylmalonate-semialdehyde dehydrogenase: ALDH6A1 (106539275). Alternatively: 3-Oxopropanoate + CoA + NADP+ <=> Acetyl-CoA + CO2 + NADPH + H+ (R00706, EC 1.2.1.18). Catalysed by malonate-semialdehyde dehydrogenase (acetylating) / methylmalonate-semialdehyde dehydrogenase: ALDH6A1.

[Further reactions]
beta-Alanine <=> 3-Oxopropanoate. beta-Alanine + 2-Oxoglutarate <=> 3-Oxopropanoate + L-Glutamate (R00908, EC 2.6.1.19). Catalysed by 4-aminobutyrate aminotransferase / (S)-3-amino-2-methylpropionate transaminase: ABAT (106545336).
beta-Alanine <=> beta-Alanyl-L-lysine. ATP + L-Lysine + beta-Alanine <=> ADP + Orthophosphate + beta-Alanyl-L-lysine (R00910, EC 6.3.2.11). Catalysed by carnosine synthase: CARNS1 (106538898).
beta-Alanine => beta-Alanyl-L-arginine. ATP + L-Arginine + beta-Alanine <=> ADP + Orthophosphate + beta-Alanyl-L-arginine (R00912, EC 6.3.2.11). Catalysed by carnosine synthase: CARNS1.
beta-Alanine => Carnosine. ATP + L-Histidine + beta-Alanine <=> ADP + Orthophosphate + Carnosine (R01164, EC 6.3.2.11). Catalysed by carnosine synthase: CARNS1.
Carnosine => beta-Alanine + L-Histidine. Carnosine + H2O <=> beta-Alanine + L-Histidine (R01166, EC 3.4.13.18, 3.4.13.20). Catalysed by beta-Ala-His dipeptidase: CNDP1 (106550218); cytosolic nonspecific dipeptidase: CNDP2 (106538260).
beta-Alanine => beta-Alanyl-N(pi)-methyl-L-histidine. ATP + N(pi)-Methyl-L-histidine + beta-Alanine <=> ADP + Orthophosphate + beta-Alanyl-N(pi)-methyl-L-histidine (R03286, EC 6.3.2.11). Catalysed by carnosine synthase: CARNS1.
beta-Alanyl-N(pi)-methyl-L-histidine => beta-Alanine. beta-Alanyl-N(pi)-methyl-L-histidine + H2O <=> beta-Alanine + N(pi)-Methyl-L-histidine (R03288, EC 3.4.13.20). Catalysed by beta-Ala-His dipeptidase: CNDP1.
L-Aspartate => beta-Alanine. L-Aspartate <=> beta-Alanine + CO2 (R00489, EC 4.1.1.11, 4.1.1.15). Catalysed by glutamate decarboxylase: GAD2 (106538557), GAD1 (106546798), 106553984; sulfinoalanine decarboxylase / aspartate 1-decarboxylase: GADL1 (106546343), CSAD (106539841).
Malonyl-CoA => Acetyl-CoA. Malonyl-CoA <=> Acetyl-CoA + CO2 (R00233, EC 4.1.1.9). Catalysed by malonyl-CoA decarboxylase: 106556189.
Spermine => Spermidine + 3-Aminopropanal. Spermine + Oxygen + H2O <=> Spermidine + 3-Aminopropanal + Hydrogen peroxide (R09076, EC 1.5.3.16). Catalysed by spermine oxidase: SMOX (106540406).
3-Aminopropanal => beta-Alanine. 3-Aminopropanal + NAD+ + H2O <=> beta-Alanine + NADH + H+ (R00904, EC 1.2.1.3, 1.2.1.5). Catalysed by aldehyde dehydrogenase (NAD+): ALDH3A2 (106552564), ALDH2 (106553610), ALDH16A1 (106538714); aldehyde dehydrogenase (NAD(P)+): 106538896, ALDH3B1 (106538897); aldehyde dehydrogenase family 9 member A1: ALDH9A1 (106553466); aldehyde dehydrogenase family 7 member A1: ALDH7A1 (106537542).
4-Aminobutyraldehyde => 4-Aminobutanoate. 4-Aminobutyraldehyde + NAD+ + H2O <=> 4-Aminobutanoate + NADH + H+ (R02549, EC 1.2.1.3). Catalysed by aldehyde dehydrogenase (NAD+): ALDH3A2, ALDH2, ALDH16A1; aldehyde dehydrogenase family 9 member A1: ALDH9A1; aldehyde dehydrogenase family 7 member A1: ALDH7A1.
1,3-Diaminopropane => 3-Aminopropanal. 1,3-Diaminopropane + Oxygen + H2O <=> 3-Aminopropanal + Ammonia + Hydrogen peroxide (R03139, EC 1.4.3.21). Catalysed by primary-amine oxidase: AOC3 (106540290), 106540291, 106538514, 106538515, 106538516.

[Compounds on the reference map, across all species]
Acetyl-CoA; L-Aspartate; Malonyl-CoA; beta-Alanine; Propanoyl-CoA; Uracil; L-Histidine; 3-Oxopropanoate; Spermidine; 4-Aminobutanoate; Malonate; Carnosine; 5,6-Dihydrouracil; 4-Aminobutyraldehyde; Spermine; Propynoate; Pantothenate; Propenoyl-CoA; 1,3-Diaminopropane; 3-Hydroxypropanoate; N-Acetyl-beta-alanine; beta-Alanyl-N(pi)-methyl-L-histidine; beta-Alanyl-CoA; 3-Ureidopropionate; D-4'-Phosphopantothenate; Quinolinate; beta-Alanyl-L-arginine; beta-Alanyl-L-lysine; 3-Aminopropanal; 3-Hydroxypropionyl-CoA; beta-Nitropropanoate; 3-Aminopropiononitrile

[Modules complete in this genome]
Pyrimidine degradation, uracil => beta-alanine, thymine => 3-aminoisobutanoate (M00046)

[Related pathways]
Fatty acid biosynthesis; Pyrimidine metabolism; Alanine, aspartate and glutamate metabolism; Arginine and proline metabolism; Propanoate metabolism; Pantothenate and CoA biosynthesis
